Organism: Eragrostis curvula
Source: MapMan bin assignment (PLAZA 5.0)

Genes assigned to this bin (1):
- EJB05_34033

MapMan bin: Lipid metabolism > glycerolipid biosynthesis > triacylglycerol > acyl-CoA:diacylglycerol acyltransferase activities > cytosolic acyl-CoA:diacylglycerol acyltransferase (DGAT3)
Identifier: 5.2.3.1.3
Parent bin: Lipid metabolism > glycerolipid biosynthesis > triacylglycerol > acyl-CoA:diacylglycerol acyltransferase activities
